Nucleotide Metabolism in Provencibacterium massiliense Marseille P2780
Subsystem of EMBL GEMs Provencibacterium massiliense Marseille P2780, a genome-scale metabolic model of Provencibacterium massiliense Marseille P2780. It holds 4 reactions and 4 genes.
The model file names no subsystems; reactions are grouped by the subsystem or pathway that their identifiers have in BiGG, VMH, KEGG or MetaCyc, so a group may be only a fragment of its pathway.

1. Adenylate kinase (Inorganic triphosphate), EC 2.7.4.3
   AMP + Inorganic triphosphate <-> ADP + Diphosphate  (cytosol)
   Genes: WP_079698116.1

2. CMP deaminase, EC 3.5.4.12
   CMP + H+ + H2O -> Ammonium + UMP  (cytosol)
   Genes: WP_079700486.1

3. CTP synthase  NH3, EC 6.3.4.2
   ATP + Ammonium + UTP -> ADP + CTP + 2 H+ + Phosphate  (cytosol)
   Genes: WP_079699478.1

4. 5-Methylcytosine aminohydrolase, EC 3.5.4.1
   H+ + H2O + 5-Methylcytosine <-> Ammonium + Thymine  (cytosol)
   Genes: WP_079698224.1